One subsystem of AGORA2 Bacillus cereus FORC 005, a genome-scale metabolic model of Bacillus cereus FORC 005, version 2.01: 9 reactions and 9 genes.

- Acetyl-CoA + Butanoyl-CoA ⇌ 3-Oxohexanoyl-CoA + CoA in the cytosol. acetyl-CoA C-acyltransferase (butanoyl-CoA) (r) (EC 2.3.1.16), encoded by Bacillus_cereus_FORC_005__.RAST.CDS.5287 or (Bacillus_cereus_FORC_005__.RAST.CDS.4968 or Bacillus_cereus_FORC_005__.RAST.CDS.3590 or Bacillus_cereus_FORC_005__.RAST.CDS.3994) or (Bacillus_cereus_FORC_005__.RAST.CDS.3994 or Bacillus_cereus_FORC_005__.RAST.CDS.4968 or Bacillus_cereus_FORC_005__.RAST.CDS.3590). MetaNetX MNXR343.
- Acetyl-CoA + Hexanoyl-CoA (n-C6:0CoA) ⇌ 3-Oxooctanoyl-CoA + CoA in the cytosol. acetyl-CoA C-acyltransferase (hexanoyl-CoA) (r) (EC 2.3.1.16), encoded by Bacillus_cereus_FORC_005__.RAST.CDS.5287 or (Bacillus_cereus_FORC_005__.RAST.CDS.3994 or Bacillus_cereus_FORC_005__.RAST.CDS.3590 or Bacillus_cereus_FORC_005__.RAST.CDS.4968). MetaNetX MNXR344.
- Acetyl-CoA + Octanoyl-CoA (n-C8:0CoA) ⇌ 3-Oxodecanoyl-CoA + CoA in the cytosol. acetyl-CoA C-acyltransferase (octanoyl-CoA) (r) (EC 2.3.1.16), encoded by Bacillus_cereus_FORC_005__.RAST.CDS.5287 or (Bacillus_cereus_FORC_005__.RAST.CDS.3994 or Bacillus_cereus_FORC_005__.RAST.CDS.3590 or Bacillus_cereus_FORC_005__.RAST.CDS.4968). MetaNetX MNXR345.
- Acetyl-CoA + Decanoyl-CoA (n-C10:0CoA) ⇌ 3-Oxododecanoyl-CoA + CoA in the cytosol. acetyl-CoA C-acyltransferase (decanoyl-CoA) (r) (EC 2.3.1.16), encoded by Bacillus_cereus_FORC_005__.RAST.CDS.5287 or (Bacillus_cereus_FORC_005__.RAST.CDS.3994 or Bacillus_cereus_FORC_005__.RAST.CDS.3590 or Bacillus_cereus_FORC_005__.RAST.CDS.4968). MetaNetX MNXR346.
- Acetyl-CoA + Dodecanoyl-CoA (n-C12:0CoA) ⇌ 3-Oxotetradecanoyl-CoA + CoA in the cytosol. acetyl-CoA C-acyltransferase (dodecanoyl-CoA) (r) (EC 2.3.1.16), encoded by Bacillus_cereus_FORC_005__.RAST.CDS.5287 or (Bacillus_cereus_FORC_005__.RAST.CDS.3994 or Bacillus_cereus_FORC_005__.RAST.CDS.3590 or Bacillus_cereus_FORC_005__.RAST.CDS.4968). MetaNetX MNXR347.
- Acetyl-CoA + Tetradecanoyl-CoA (n-C14:0CoA) ⇌ 3-oxopalmitoyl-CoA(4-) + CoA in the cytosol. acetyl-CoA C-acyltransferase (tetradecanoyl-CoA) (r) (EC 2.3.1.16), encoded by Bacillus_cereus_FORC_005__.RAST.CDS.5287 or (Bacillus_cereus_FORC_005__.RAST.CDS.3994 or Bacillus_cereus_FORC_005__.RAST.CDS.4968 or Bacillus_cereus_FORC_005__.RAST.CDS.3590). MetaNetX MNXR348.
- Acetyl-CoA + ATP + Bicarbonate → ADP + H+ + Malonyl-CoA + phosphate in the cytosol. Acetyl Coenzyme A Carboxylase (EC 6.4.1.2), encoded by Bacillus_cereus_FORC_005__.RAST.CDS.434 or Bacillus_cereus_FORC_005__.RAST.CDS.506. Rhea 11311; KEGG R00742; MetaNetX MNXR95219.
- acyl carrier protein + Malonyl-CoA ⇌ CoA + Malonyl-[acyl-carrier protein] in the cytosol. Malonyl Coenzyme A-Acp Transacylase (EC 2.3.1.85), encoded by Bacillus_cereus_FORC_005__.RAST.CDS.3819. MetaNetX MNXR35619.
- acyl carrier protein + Acetyl-CoA ⇌ Acetyl-ACP + CoA in the cytosol. Acetyl Coenzyme A Acp Transacylase (EC 2.3.1.38), encoded by Bacillus_cereus_FORC_005__.RAST.CDS.1108 and Bacillus_cereus_FORC_005__.RAST.CDS.1107. MetaNetX MNXR35617.

Genes: Bacillus_cereus_FORC_005__.RAST.CDS.5287, Bacillus_cereus_FORC_005__.RAST.CDS.4968, Bacillus_cereus_FORC_005__.RAST.CDS.3590, Bacillus_cereus_FORC_005__.RAST.CDS.3994, Bacillus_cereus_FORC_005__.RAST.CDS.434, Bacillus_cereus_FORC_005__.RAST.CDS.506, Bacillus_cereus_FORC_005__.RAST.CDS.1108, Bacillus_cereus_FORC_005__.RAST.CDS.1107, Bacillus_cereus_FORC_005__.RAST.CDS.3819

Subsystem: Fatty acid oxidation